# Lipid metabolism > lipid degradation > glycerol metabolism

Organism: Ananas comosus
Source: MapMan bin assignment (PLAZA 5.0)

Lipid metabolism > lipid degradation > glycerol metabolism > glycerol-3-phosphatase (1):
- Aco008257

Lipid metabolism > lipid degradation > glycerol metabolism > glycerol kinase (1):
LOC109711980

Lipid metabolism > lipid degradation > glycerol metabolism > NAD-dependent glycerol-3-phosphate dehydrogenase (2):
- Aco007248
- LOC109720741 (probable glycerol-3-phosphate dehydrogenase [NAD(+)] 1, cytosolic)

Lipid metabolism > lipid degradation > glycerol metabolism > FAD-dependent glycerol-3-phosphate dehydrogenase (2):
- Aco010396
- Aco019972

Identifier: 5.7.4
Parent bin: Lipid metabolism > lipid degradation
Child terms with annotated genes: Lipid metabolism > lipid degradation > glycerol metabolism > glycerol-3-phosphatase (1); Lipid metabolism > lipid degradation > glycerol metabolism > glycerol kinase (1); Lipid metabolism > lipid degradation > glycerol metabolism > NAD-dependent glycerol-3-phosphate dehydrogenase (2); Lipid metabolism > lipid degradation > glycerol metabolism > FAD-dependent glycerol-3-phosphate dehydrogenase (2)
